MapMan bin: Cellular respiration > oxidative phosphorylation > NADH dehydrogenase complex > module N (electron input)
Species: Oryza brachyantha
Database: MapMan bin assignment (PLAZA 5.0)
Identifier: 2.4.1.1
Parent bin: Cellular respiration > oxidative phosphorylation > NADH dehydrogenase complex
Child terms with annotated genes: Cellular respiration > oxidative phosphorylation > NADH dehydrogenase complex > module N (electron input) > component NQO1 (1); Cellular respiration > oxidative phosphorylation > NADH dehydrogenase complex > module N (electron input) > component NQO2 (1); Cellular respiration > oxidative phosphorylation > NADH dehydrogenase complex > module N (electron input) > component NQO3 (1)

Cellular respiration > oxidative phosphorylation > NADH dehydrogenase complex > module N (electron input) > component NQO1 (1):
- LOC102713477 (NADH dehydrogenase [ubiquinone] flavoprotein 1, mitochondrial)

Cellular respiration > oxidative phosphorylation > NADH dehydrogenase complex > module N (electron input) > component NQO2 (1):
- OB05G29830

Cellular respiration > oxidative phosphorylation > NADH dehydrogenase complex > module N (electron input) > component NQO3 (1):
- LOC102715102 (NADH dehydrogenase [ubiquinone] iron-sulfur protein 1, mitochondrial)
